L-leucine degradation in Calocera viscosa TUFC12733

Class: Amino-acid degradation. Proteins placed by automatic annotation (unreviewed entries).

Sub-pathway: (S)-3-hydroxy-3-methylglutaryl-CoA from 3-isovaleryl-CoA
Step 2 of 3: methylcrotonoyl-CoA carboxylase (EC 6.4.1.4). Genes: CALVIDRAFT_505823 (A0A167H9S9)
  3-methylbut-2-enoyl-CoA + hydrogencarbonate + ATP = 3-methyl-(2E)-glutaconyl-CoA + ADP + phosphate + H(+) [RHEA:13589]
